L-lysine biosynthesis via DAP pathway in Nocardia nova SH22a

Class: Amino-acid biosynthesis. Proteins placed by automatic annotation (unreviewed entries).

Sub-pathway: (S)-tetrahydrodipicolinate from L-aspartate
Step 1 of 4: aspartate kinase (EC 2.7.2.4). Genes: ask (NONO_c03120, W5T7E8)
  L-aspartate + ATP = 4-phospho-L-aspartate + ADP [RHEA:23776]
Step 2 of 4: aspartate-semialdehyde dehydrogenase (EC 1.2.1.11). Genes: asd (NONO_c03130, W5T826)
  L-aspartate 4-semialdehyde + phosphate + NADP(+) = 4-phospho-L-aspartate + NADPH + H(+) [RHEA:24284]
Step 3 of 4: 4-hydroxy-tetrahydrodipicolinate synthase (EC 4.3.3.7). Genes: dapA1 (NONO_c33350, W5TFY0), dapA2 (NONO_c51300, W5TLA7), dapA3 (NONO_c54230, W5TMI2), dapA4 (NONO_c69980, W5TRG8)
  L-aspartate 4-semialdehyde + pyruvate = (2S,4S)-4-hydroxy-2,3,4,5-tetrahydrodipicolinate + H2O + H(+) [RHEA:34171]
Step 4 of 4: 4-hydroxy-tetrahydrodipicolinate reductase (EC 1.17.1.8). Genes: dapB (NONO_c54710, W5TSP5)
  (S)-2,3,4,5-tetrahydrodipicolinate + NAD(+) + H2O = (2S,4S)-4-hydroxy-2,3,4,5-tetrahydrodipicolinate + NADH + H(+) [RHEA:35323]
  (S)-2,3,4,5-tetrahydrodipicolinate + NADP(+) + H2O = (2S,4S)-4-hydroxy-2,3,4,5-tetrahydrodipicolinate + NADPH + H(+) [RHEA:35331]

Sub-pathway: LL-2,6-diaminopimelate from (S)-tetrahydrodipicolinate (succinylase route)
Step 1 of 3: 2,3,4,5-tetrahydropyridine-2,6-dicarboxylate N-succinyltransferase (EC 2.3.1.117). Genes: dapD (NONO_c64450, W5TPB4)
  (S)-2,3,4,5-tetrahydrodipicolinate + succinyl-CoA + H2O = (S)-2-succinylamino-6-oxoheptanedioate + CoA [RHEA:17325]

Sub-pathway: DL-2,6-diaminopimelate from LL-2,6-diaminopimelate
Step 1 of 1: diaminopimelate epimerase (EC 5.1.1.7). Genes: dapF (NONO_c53890, W5TLZ6)
  (2S,6S)-2,6-diaminopimelate = meso-2,6-diaminopimelate [RHEA:15393]

Sub-pathway: L-lysine from DL-2,6-diaminopimelate
Step 1 of 1: diaminopimelate decarboxylase (EC 4.1.1.20). Genes: lysA1 (NONO_c12410, W5TA21), lysA2 (NONO_c61860, W5TPA0)
  meso-2,6-diaminopimelate + H(+) = L-lysine + CO2 [RHEA:15101]
